Target: Taldo1
Organism: Mus musculus (translated from human by orthology)
Evidence: text mining, prediction, high-throughput screens or automatic expansion of pathway diagrams; not curated as such by hand
Identifier: Q93092
Protein name: Transaldolase

Text-mined or predicted regulation:
Egr1 (Early growth response protein 1) regulates transcription of Taldo1 [PAZAR, DoRothEA confidence D; PMID 20690147]
Znf263 (Zinc finger protein 263) regulates transcription of Taldo1 [ENCODE-proximal, PAZAR, DoRothEA confidence D; PMID 19887448]
Transcription factors without a cited paper, each regulates transcription of Taldo1: Bach1 [HOCOMOCO, ReMap, DoRothEA confidence C]; Cebpa [ARACNe-GTEx, PAZAR, DoRothEA confidence D]; Ctcf, E2f1, E2f4, Esr1, Ets1, Stat1 [PAZAR, DoRothEA confidence D]; Mynn, Nr1h2, Smad1, Smad5, Sox9 [ReMap, DoRothEA confidence D]